Gut microbiome atlas model msp_0805: Lysine degradation
Organism: unclassified Roseburia (metagenomic species pangenome msp_0805)
3 reactions.
The model file names no subsystems; reactions are grouped by the subsystem or pathway that their identifiers have in BiGG, VMH, KEGG or MetaCyc, so a group may be only a fragment of its pathway.

1. L-Lysine carboxy-lyase (rxn00322), EC 4.1.1.18
   L-Lysine + H+ => CO2 + Cadaverine  (cytosol)

2. L-3-Aminobutyryl-CoA ammonia-lyase (rxn02170), EC 4.3.1.14
   L-3-Aminobutyryl-CoA => NH3 + Crotonyl-CoA  (cytosol)

3. 5,10-Methylenetetrahydrofolate:glycine hydroxymethyltransferase (rxn02351), EC 2.1.2.1, 4.1.2.-
   Glycine + 4-Trimethylammoniobutanal <=> 3-Hydroxy-N6,N6,N6-trimethyl-L-lysine  (cytosol)